Organism: Thermonema lapsum. Proteins placed by automatic annotation (unreviewed entries).

Sub-pathway: glutaryl-CoA from L-lysine
Step 6 of 6: dihydrolipoyllysine-residue succinyltransferase (EC 2.3.1.61). Genes: FHS56_001165 (A0A846MQK0)
  N(6)-[(R)-dihydrolipoyl]-L-lysyl-[protein] + succinyl-CoA = N(6)-[(R)-S(8)-succinyldihydrolipoyl]-L-lysyl-[protein] + CoA [RHEA:15213]

Pathway: L-lysine degradation via saccharopine pathway (amino-acid degradation) in Thermonema lapsum.
